Organism: Vigna unguiculata. Proteins placed by automatic annotation (unreviewed entries).

Sub-pathway: sucrose from D-fructose 6-phosphate and UDP-alpha-D-glucose
Step 1 of 2: sucrose-phosphate synthase (EC 2.4.1.14). Genes: DEO72_LG1g3233 (A0A4D6KPI0), DEO72_LG2g932 (A0A4D6KV39), DEO72_LG6g46 (A0A4D6M5U1)
  beta-D-fructose 6-phosphate + UDP-alpha-D-glucose = sucrose 6(F)-phosphate + UDP + H(+) [RHEA:22172]
Step 2 of 2: sucrose-phosphate phosphatase (EC 3.1.3.24). Genes: DEO72_LG9g772 (A0A4D6MWB7), DEO72_LG9g310 (A0A4D6MZS6)
  sucrose 6(F)-phosphate + H2O = sucrose + phosphate [RHEA:19289]

Pathway: sucrose biosynthesis (glycan biosynthesis) in Vigna unguiculata.
